# Alanine, aspartate and glutamate metabolism - Tupaia chinensis (Chinese tree shrew)
KEGG pathway tup00250
Organism: Tupaia chinensis (Chinese tree shrew) (Eukaryotes > Animals > Mammals > Scandentia)
Derived from the reference map by orthology, which does not show that the pathway is active here.
Class: Metabolism > Amino acid metabolism

GABA (gamma-Aminobutyrate) shunt (module M00027, complete in this genome):
Step 1: L-Glutamate => 4-Aminobutanoate. L-Glutamate <=> 4-Aminobutanoate + CO2 (R00261, EC 4.1.1.15). Catalysed by glutamate decarboxylase: GAD2 (102479335), GAD1 (102473880).
Step 2: 4-Aminobutanoate <=> Succinate semialdehyde. 4-Aminobutanoate + 2-Oxoglutarate <=> Succinate semialdehyde + L-Glutamate (R01648, EC 2.6.1.19). Catalysed by 4-aminobutyrate aminotransferase / (S)-3-amino-2-methylpropionate transaminase: ABAT (102490945).
Step 3: Succinate semialdehyde => Succinate. Succinate semialdehyde + NAD+ + H2O <=> Succinate + NADH + H+ (R00713, EC 1.2.1.24). Catalysed by succinate-semialdehyde dehydrogenase: ALDH5A1 (102502332).

Further reactions:
* L-Glutamate <=> Ammonia + 2-Oxoglutarate. L-Glutamate + NAD+ + H2O <=> 2-Oxoglutarate + Ammonia + NADH + H+ (R00243, EC 1.4.1.3). Catalysed by glutamate dehydrogenase (NAD(P)+): GLUD1 (102487235).
* L-Glutamate <=> Ammonia + 2-Oxoglutarate. L-Glutamate + NADP+ + H2O <=> 2-Oxoglutarate + Ammonia + NADPH + H+ (R00248, EC 1.4.1.3). Catalysed by glutamate dehydrogenase (NAD(P)+): GLUD1.
* L-Glutamate => L-Glutamine. ATP + L-Glutamate + Ammonia <=> ADP + Orthophosphate + L-Glutamine (R00253, EC 6.3.1.2). Catalysed by glutamine synthetase: GLUL (102491090).
* L-Glutamine => Ammonia + L-Glutamate. L-Glutamine + H2O <=> L-Glutamate + Ammonia (R00256, EC 3.5.1.2, 6.3.5.5). Catalysed by glutaminase: GLS (102477418), GLS2 (102482233); carbamoyl-phosphate synthase / aspartate carbamoyltransferase / dihydroorotase: CAD (102478104).
* Ammonia => Carbamoyl phosphate. 2 ATP + Ammonia + CO2 + H2O <=> 2 ADP + Orthophosphate + Carbamoyl phosphate (R00149, EC 6.3.4.16). Catalysed by carbamoyl-phosphate synthase (ammonia): CPS1 (102491899).
* L-Glutamine => Carbamoyl phosphate. 2 ATP + L-Glutamine + HCO3- + H2O <=> 2 ADP + Orthophosphate + L-Glutamate + Carbamoyl phosphate (R00575, EC 6.3.5.5). Catalysed by carbamoyl-phosphate synthase / aspartate carbamoyltransferase / dihydroorotase: CAD.
* 2-Oxoglutaramate => 2-Oxoglutarate. 2-Oxoglutaramate + H2O <=> 2-Oxoglutarate + Ammonia (R00269, EC 3.5.1.3). Catalysed by omega-amidase: NIT2 (102496774).
* L-Glutamine => D-Glucosamine 6-phosphate. L-Glutamine + D-Fructose 6-phosphate <=> L-Glutamate + D-Glucosamine 6-phosphate (R00768, EC 2.6.1.16). Catalysed by glutamine---fructose-6-phosphate transaminase (isomerizing): GFPT2 (102496674), GFPT1 (102496703).
* L-Glutamine => 5-Phosphoribosylamine. 5-Phosphoribosylamine + Diphosphate + L-Glutamate <=> L-Glutamine + 5-Phospho-alpha-D-ribose 1-diphosphate + H2O (R01072, EC 2.4.2.14). Catalysed by amidophosphoribosyltransferase: PPAT (102485461).
* (S)-1-Pyrroline-5-carboxylate <=> L-Glutamate. (S)-1-Pyrroline-5-carboxylate + NAD+ + 2 H2O <=> L-Glutamate + NADH + H+ (R00707, EC 1.2.1.88). Catalysed by 1-pyrroline-5-carboxylate dehydrogenase: ALDH4A1 (102474183).
* (S)-1-Pyrroline-5-carboxylate <=> L-Glutamate. (S)-1-Pyrroline-5-carboxylate + NADP+ + 2 H2O <=> L-Glutamate + NADPH + H+ (R00708, EC 1.2.1.88). Catalysed by 1-pyrroline-5-carboxylate dehydrogenase: ALDH4A1.
* Citrate => beta-Citryl-L-glutamate. ATP + Citrate + L-Glutamate <=> ADP + Orthophosphate + beta-Citryl-L-glutamate (R10677, EC 6.3.1.17). Catalysed by beta-citrylglutamate/N-acetylaspartylglutamate synthase: RIMKLB (102472940).
* L-Alanine <=> Pyruvate. L-Alanine + 2-Oxoglutarate <=> Pyruvate + L-Glutamate (R00258, EC 2.6.1.2). Catalysed by alanine transaminase: GPT (102498588), GPT2 (102470738).
* L-Alanine => Pyruvate. L-Alanine + Glyoxylate <=> Pyruvate + Glycine (R00369, EC 2.6.1.44). Catalysed by alanine-glyoxylate transaminase / (R)-3-amino-2-methylpropionate-pyruvate transaminase: AGXT2 (102501713); alanine-glyoxylate transaminase / serine-glyoxylate transaminase / serine-pyruvate transaminase: AGXT (102487945).
* 2-Oxosuccinamate => Oxaloacetate. 2-Oxosuccinamate + H2O <=> Oxaloacetate + Ammonia (R00348, EC 3.5.1.3). Catalysed by omega-amidase: NIT2.
* L-Aspartate <=> Oxaloacetate. L-Aspartate + 2-Oxoglutarate <=> Oxaloacetate + L-Glutamate (R00355, EC 2.6.1.1). Catalysed by aspartate aminotransferase, cytoplasmic: GOT1 (102497034), GOT1L1 (102489665); aspartate aminotransferase, mitochondrial: GOT2 (102474780).
* L-Aspartate => Oxaloacetate. L-Aspartate + H2O + Oxygen <=> Oxaloacetate + Ammonia + Hydrogen peroxide (R00357, EC 1.4.3.2). Catalysed by L-amino-acid oxidase: 102481575, IL4I1 (102484685).
* D-Aspartate => Oxaloacetate. D-Aspartate + H2O + Oxygen <=> Oxaloacetate + Ammonia + Hydrogen peroxide (R00359, EC 1.4.3.1). Catalysed by D-aspartate oxidase: DDO (102482565).
* L-Asparagine => L-Aspartate. L-Asparagine + H2O <=> L-Aspartate + Ammonia (R00485, EC 3.5.1.1). Catalysed by L-asparaginase / beta-aspartyl-peptidase: ASRGL1 (102501872).
* L-Aspartate => N-Acetyl-L-aspartate. Acetyl-CoA + L-Aspartate <=> CoA + N-Acetyl-L-aspartate (R00487, EC 2.3.1.17). Catalysed by aspartate N-acetyltransferase: ASPNAT (102494078).
* N-Acetyl-L-aspartate => L-Aspartate. N-Acetyl-L-aspartate + H2O <=> Acetate + L-Aspartate (R00488, EC 3.5.1.15). Catalysed by aspartoacylase: ASPA (102472992).
* L-Aspartate <=> L-Asparagine. ATP + L-Aspartate + L-Glutamine + H2O <=> AMP + Diphosphate + L-Asparagine + L-Glutamate (R00578, EC 6.3.5.4). Catalysed by asparagine synthase (glutamine-hydrolysing): ASNS (102479763).
* L-Aspartate => N6-(1,2-Dicarboxyethyl)-AMP. GTP + IMP + L-Aspartate <=> GDP + Orthophosphate + N6-(1,2-Dicarboxyethyl)-AMP (R01135, EC 6.3.4.4). Catalysed by adenylosuccinate synthase: ADSS1 (102491936), ADSS2 (102478927).
* N6-(1,2-Dicarboxyethyl)-AMP => Fumarate. N6-(1,2-Dicarboxyethyl)-AMP <=> Fumarate + AMP (R01083, EC 4.3.2.2). Catalysed by adenylosuccinate lyase: ADSL (102496257).
* L-Aspartate => N-Carbamoyl-L-aspartate. Carbamoyl phosphate + L-Aspartate <=> Orthophosphate + N-Carbamoyl-L-aspartate (R01397, EC 2.1.3.2). Catalysed by carbamoyl-phosphate synthase / aspartate carbamoyltransferase / dihydroorotase: CAD.
* L-Aspartate => N-(L-Arginino)succinate. ATP + L-Citrulline + L-Aspartate <=> AMP + Diphosphate + N-(L-Arginino)succinate (R01954, EC 6.3.4.5). Catalysed by argininosuccinate synthase: ASS1 (102491717).
* N-(L-Arginino)succinate => Fumarate. N-(L-Arginino)succinate <=> Fumarate + L-Arginine (R01086, EC 4.3.2.1). Catalysed by argininosuccinate lyase: ASL (102473373).
* N-Acetyl-L-aspartate => N-Acetylaspartylglutamate. ATP + N-Acetyl-L-aspartate + L-Glutamate <=> ADP + Orthophosphate + N-Acetylaspartylglutamate (R10678, EC 6.3.2.41, 6.3.2.42). Catalysed by beta-citrylglutamate/N-acetylaspartylglutamate synthase: RIMKLB; N-acetylaspartylglutamate/N-acetylaspartylglutamylglutamate synthase: RIMKLA (102474653).
* N-Acetylaspartylglutamate => N-Acetyl-L-aspartate. N-Acetylaspartylglutamate + H2O <=> N-Acetyl-L-aspartate + L-Glutamate (R10687, EC 3.4.17.21). Catalysed by glutamate carboxypeptidase II (folate hydrolase 1): FOLH1 (102487205).
* N-Acetylaspartylglutamate => N-Acetylaspartylglutamylglutamate. ATP + N-Acetylaspartylglutamate + L-Glutamate <=> ADP + Orthophosphate + N-Acetylaspartylglutamylglutamate (R10693, EC 6.3.2.42). Catalysed by N-acetylaspartylglutamate/N-acetylaspartylglutamylglutamate synthase: RIMKLA.
* N-Acetylaspartylglutamylglutamate => N-Acetylaspartylglutamate. N-Acetylaspartylglutamylglutamate + H2O <=> N-Acetylaspartylglutamate + L-Glutamate (R10688, EC 3.4.17.21). Catalysed by glutamate carboxypeptidase II (folate hydrolase 1): FOLH1.

Compounds on the reference map, across all species:
Ammonia; Pyruvate; L-Glutamate; 2-Oxoglutarate; Oxaloacetate; L-Alanine; Succinate; L-Aspartate; L-Glutamine; Fumarate; L-Asparagine; Citrate; Carbamoyl phosphate; Succinate semialdehyde; 4-Aminobutanoate; D-Glucosamine 6-phosphate; D-Aspartate; N-Carbamoyl-L-aspartate; 2-Oxoglutaramate; N-Acetyl-L-aspartate; 2-Oxosuccinamate; 5-Phosphoribosylamine; N-(L-Arginino)succinate; N6-(1,2-Dicarboxyethyl)-AMP; (S)-1-Pyrroline-5-carboxylate; N-Acetylaspartylglutamate; beta-Citryl-L-glutamate; N-Acetylaspartylglutamylglutamate

Modules complete in this genome:
* GABA (gamma-Aminobutyrate) shunt (M00027)

Related pathways:
* Glycolysis / Gluconeogenesis; Citrate cycle (TCA cycle); Arginine biosynthesis; Purine metabolism; Pyrimidine metabolism; Glycine, serine and threonine metabolism; Arginine and proline metabolism; Histidine metabolism; beta-Alanine metabolism; D-Amino acid metabolism; Glutathione metabolism; Amino sugar and nucleotide sugar metabolism; Pyruvate metabolism; Glyoxylate and dicarboxylate metabolism; Butanoate metabolism; Nicotinate and nicotinamide metabolism; Pantothenate and CoA biosynthesis; Porphyrin metabolism; Nitrogen metabolism
